Organism: Brenneria rubrifaciens. Proteins placed by automatic annotation (unreviewed entries).

Sub-pathway: phosphatidylglycerol from CDP-diacylglycerol
Step 1 of 2: CDP-diacylglycerol--glycerol-3-phosphate 1-phosphatidyltransferase (EC 2.7.8.5). Genes: pgsA (EH207_06425, A0A4P8QMM6)
  a CDP-1,2-diacyl-sn-glycerol + sn-glycerol 3-phosphate = a 1,2-diacyl-sn-glycero-3-phospho-(1'-sn-glycero-3'-phosphate) + CMP + H(+) [RHEA:12593]
Step 2 of 2: phosphatidylglycerophosphatase (EC 3.1.3.27). Genes: EH207_04620 (A0A4P8QUQ1)
  a 1,2-diacyl-sn-glycero-3-phospho-(1'-sn-glycero-3'-phosphate) + H2O = a 1,2-diacyl-sn-glycero-3-phospho-(1'-sn-glycerol) + phosphate [RHEA:33751]

Pathway: phosphatidylglycerol biosynthesis (phospholipid metabolism) in Brenneria rubrifaciens.
